# Protein biosynthesis > organelle translation machineries > plastidial ribosome

Organism: Chondrus crispus
Source: MapMan bin assignment (Mercator4 X4, Ensembl Plants 39)

Protein biosynthesis > organelle translation machineries > plastidial ribosome > large subunit proteome (24):
- rpl20 (50S ribosomal protein L20)
- rpl36 (50S ribosomal protein L36)
- rpl5 (50S ribosomal protein L5)
- rpl2 (50S ribosomal protein L2)
- rpl9 (50S ribosomal protein L9)
- rpl33 (50S ribosomal protein L33)
- rpl14 (50S ribosomal protein L14)
- rpl11 (50S ribosomal protein L11)
- CHC_T00003232001 (hypothetical protein)
- rpl32 (50S ribosomal protein L32)
- rpl23 (50S ribosomal protein L23)
- rpl35 (50S ribosomal protein L35)
- CHC_T00012001001 (hypothetical protein)
- rpl28 (50S ribosomal protein L28)
- rpl16
- rpl6 (50S ribosomal protein L6)
- rpl31 (50S ribosomal protein L31)
- rpl3 (50S ribosomal protein L3)
- rpl12 (50S ribosomal protein L12)
- rpl13 (50S ribosomal protein L13)
- rpl1 (50S ribosomal protein L1)
- rpl22 (50S ribosomal protein L22)
- rpl24 (50S ribosomal protein L24)
- CHC_T00003658001 (hypothetical protein)

Protein biosynthesis > organelle translation machineries > plastidial ribosome > small subunit proteome (21):
- rps6 (30S ribosomal protein S6)
- rps7 (30S ribosomal protein S7)
- rps5 (30S ribosomal protein S5)
- rps20 (30S ribosomal protein S20)
- rps4 (30S ribosomal protein S4)
- rps12
- rps13 (30S ribosomal protein S13)
- CHC_T00004711001 (hypothetical protein)
- rps16 (30S ribosomal protein S16)
- CHC_T00009227001 (30S ribosomal protein S1)
- rps3
- rps11
- CHC_T00000530001 (hypothetical protein)
- rps19 (30S ribosomal protein S19)
- rps18 (30S ribosomal protein S18)
- rps14 (30S ribosomal protein S14)
- rps2 (30S ribosomal protein S2)
- rps10 (30S ribosomal protein S10)
- rps8 (30S ribosomal protein S8)
- ycf65 (conserved hypothetical plastid protein, probable ribosomal protein 3)
- CHC_T00005565001 (hypothetical protein)

Protein biosynthesis > organelle translation machineries > plastidial ribosome > plastidial ribosome-associated proteins (1):
CHC_T00003227001

Identifier: 17.6.2
Parent bin: Protein biosynthesis > organelle translation machineries
Child terms with annotated genes: Protein biosynthesis > organelle translation machineries > plastidial ribosome > large subunit proteome (24); Protein biosynthesis > organelle translation machineries > plastidial ribosome > small subunit proteome (21); Protein biosynthesis > organelle translation machineries > plastidial ribosome > plastidial ribosome-associated proteins (1)
